UDP-N-acetyl-alpha-D-glucosamine biosynthesis in Pseudoscardovia suis

Class: Nucleotide-sugar biosynthesis. Proteins placed by automatic annotation (unreviewed entries).

Sub-pathway: UDP-N-acetyl-alpha-D-glucosamine from N-acetyl-alpha-D-glucosamine 1-phosphate
Step 1 of 1: UDP-N-acetylglucosamine diphosphorylase (EC 2.7.7.23); glucosamine-1-phosphate N-acetyltransferase (EC 2.3.1.157). Genes: glmU (PSSU_0804, A0A261EYU7)
  N-acetyl-alpha-D-glucosamine 1-phosphate + UTP + H(+) = UDP-N-acetyl-alpha-D-glucosamine + diphosphate [RHEA:13509]
  alpha-D-glucosamine 1-phosphate + acetyl-CoA = N-acetyl-alpha-D-glucosamine 1-phosphate + CoA + H(+) [RHEA:13725]
